L-arginine degradation via ADI pathway in Streptomyces sedi

Class: Amino-acid degradation. Proteins placed by automatic annotation (unreviewed entries).

Sub-pathway: carbamoyl phosphate from L-arginine
Step 1 of 2: arginine deiminase (EC 3.5.3.6). Genes: arcA (FH715_09250, A0A5C4V7C0)
  L-arginine + H2O = L-citrulline + NH4(+) [RHEA:19597]
